MapMan bin: Cell cycle organisation > mitosis and meiosis > meiotic recombination > meiotic exit
Species: Allium sativum
Database: MapMan bin assignment (PLAZA 5.0)
Identifier: 13.3.5.6
Parent bin: Cell cycle organisation > mitosis and meiosis > meiotic recombination
Child terms with annotated genes: Cell cycle organisation > mitosis and meiosis > meiotic recombination > meiotic exit > meiotic exit regulator (MS5/TDM1) (1)

Cell cycle organisation > mitosis and meiosis > meiotic recombination > meiotic exit > meiotic exit regulator (MS5/TDM1) (1):
- Asa2G01636
